Chlorophyll biosynthesis in Vanilla planifolia

Class: Porphyrin-containing compound metabolism. Proteins placed by automatic annotation (unreviewed entries).

Member: protochlorophyllide reductase (EC 1.3.1.33). Genes: HPP92_022206 (A0A835PSV6)
  chlorophyllide a + NADP(+) = protochlorophyllide a + NADPH + H(+) [RHEA:11132]
Member: magnesium chelatase (EC 6.6.1.1). Genes: HPP92_008742 (A0A835R6M4), HPP92_003245 (A0A835RZL6)
  protoporphyrin IX + Mg(2+) + ATP + H2O = Mg-protoporphyrin IX + ADP + phosphate + 3 H(+) [RHEA:13961]
Member: glutamate-1-semialdehyde 2,1-aminomutase (EC 5.4.3.8). Genes: HPP92_000338 (A0A835S1X5)
  (S)-4-amino-5-oxopentanoate = 5-aminolevulinate [RHEA:14265]
Member: magnesium-protoporphyrin IX monomethyl ester (oxidative) cyclase (EC 1.14.13.81). Genes: HPP92_000650 (A0A835RUU8), HPP92_000696 (A0A835SAH7)
  Mg-protoporphyrin IX 13-monomethyl ester + 3 NADPH + 3 O2 + 2 H(+) = 3,8-divinyl protochlorophyllide a + 3 NADP(+) + 5 H2O [RHEA:33235]
Member: 3,8-divinyl protochlorophyllide a 8-vinyl-reductase (NADPH) (EC 1.3.1.75). Genes: HPP92_006930 (A0A835RBQ4)
  protochlorophyllide a + NADP(+) = 3,8-divinyl protochlorophyllide a + NADPH + H(+) [RHEA:48884]
